ethylene biosynthesis I (plants)

Organism: Zea mays B73
Source: MaizeGDB_E2P2_B73 E2P2 pathway table (computationally predicted pathway/genome database)

Identifier: ETHYL-PWY
Synonyms: ethene biosynthesis from methionine
Pathway class: Ethene Biosynthesis
Evidence in the reference record: experimental
References: PMID 19947911

Summary (from the reference record of this pathway):
General Information: Bacteria, fungi, and plants produce ethylene. In plants, ethylene is an important hormone that regulates plant growth and development. It is well-known as a fruit-ripening hormone and is biologically active in trace amounts. Ethylene also plays a general role as a growth inhibitor in promoting leaf and flower senescence and abscission. In plants, methionine is the only known precursor of ethylene biosynthesis. Ethylene is synthesized from methionine through intermediates S-adenosyl-methionine (SAM) and aminocyclopropane-carboxylate (ACC). Ethylene synthesis can be induced by environmental stress and other plant growth hormones such as auxin. Its production and action can be inhibited by specific ethylene inhibitors such as silver and high concentration of CO2.

Reaction steps:
1. ATP + L-methionine + H2O => S-adenosyl-L-methionine + phosphate + diphosphate (EC 2.5.1.6; S-ADENMETSYN-RXN)
   enzyme: methionine adenosyltransferase, encoded by Zm00001eb130870, Zm00001eb259270, Zm00001eb332180, Zm00001eb340450, Zm00001eb354640, Zm00001eb417370
2. S-adenosyl-L-methionine => H+ + S-methyl-5'-thioadenosine + 1-aminocyclopropane-1-carboxylate (EC 4.4.1.14; 4.4.1.14-RXN)
   enzyme: 1-aminocyclopropane-1-carboxylate synthase, encoded by Zm00001eb055950, Zm00001eb073290, Zm00001eb121190, Zm00001eb378300, Zm00001eb378320, Zm00001eb428490
3. H+ + L-ascorbate + 1-aminocyclopropane-1-carboxylate + dioxygen => 2 H2O + ethene + dehydroascorbate + hydrogen cyanide + CO2 (EC 1.14.17.4; ETHYL-RXN)
   enzyme: aminocyclopropanecarboxylate oxidase, encoded by Zm00001eb073030, Zm00001eb091080, Zm00001eb101110, Zm00001eb149010, Zm00001eb153550, Zm00001eb193360, Zm00001eb201390, Zm00001eb226150, Zm00001eb236480, Zm00001eb277290, Zm00001eb314610, Zm00001eb357070, Zm00001eb388920, Zm00001eb404630, Zm00001eb418090, Zm00001eb418130, Zm00001eb418140, Zm00001eb418230, Zm00001eb431960

Genes (31): Zm00001eb130870, Zm00001eb259270, Zm00001eb332180, Zm00001eb340450, Zm00001eb354640, Zm00001eb417370, Zm00001eb055950, Zm00001eb073290, Zm00001eb121190, Zm00001eb378300, Zm00001eb378320, Zm00001eb428490, Zm00001eb073030, Zm00001eb091080, Zm00001eb101110, Zm00001eb149010, Zm00001eb153550, Zm00001eb193360, Zm00001eb201390, Zm00001eb226150, Zm00001eb236480, Zm00001eb277290, Zm00001eb314610, Zm00001eb357070, Zm00001eb388920, Zm00001eb404630, Zm00001eb418090, Zm00001eb418130, Zm00001eb418140, Zm00001eb418230, Zm00001eb431960
